2127028.3 (emmamglass/ProbioticsAndWomensHealth): Arginine and proline metabolism
Organism: Candidatus Ornithobacterium hominis
10 reactions and 12 genes.
The model file names no subsystems; reactions are grouped by the subsystem or pathway that their identifiers have in BiGG, VMH, KEGG or MetaCyc, so a group may be only a fragment of its pathway.
Gene identifiers with a prefix, such as orh:Ornrh_0014, appear to be sequence matches in KEGG and can belong to other species.

- 2-Oxoglutarate + N-Acetylornithine ⇌ L-Glutamate + 2-Acetamido-5-oxopentanoate in the cytosol. 2-N-acetyl-L-ornithine:2-oxoglutarate 5-aminotransferase (EC 2.6.1.11), encoded by orh:Ornrh_0014.
- (2S,4R)-2-amino-4-hydroxypentanedioate + 2-Oxoglutarate ⇌ (2R)-2-hydroxy-4-oxopentanedioate + L-Glutamate in the cytosol. L-erythro-4-Hydroxyglutamate:2-oxoglutarate aminotransferase (EC 2.6.1.1, 2.6.1.23), encoded by orh:Ornrh_1392 or orh:Ornrh_0800.
- L-Glutamate5-semialdehyde + H2O + NAD ⇌ NADH + L-Glutamate + 2 H+ in the cytosol. L-Glutamate 5-semialdehyde:NAD+ oxidoreductase (EC 1.2.1.88, 1.5.1.12), encoded by cep:Cri9333_2906 or fbu:UJ101_00467.
- Ornithine + 2-Oxoglutarate ⇌ L-Glutamate + L-Glutamate5-semialdehyde in the cytosol. L-Ornithine:2-oxo-acid aminotransferase (EC 2.6.1.13), encoded by orh:Ornrh_1358.
- L-Arginine + H2O → Citrulline + NH3 in the cytosol. ARGININE-DEIMINASE-RXN (EC 3.5.3.6), encoded by pgt:PGTDC60_0506.
- Creatinine + H2O + H+ ⇌ N-Methylhydantoin + NH3 in the cytosol. Creatinine iminohydrolase (EC 3.5.4.1, 3.5.4.21), encoded by orh:Ornrh_0199 or nma:NMA1129.
- L-Arginine + H+ ⇌ Agmatine + CO2 in the cytosol. ARGDC (EC 4.1.1.19), encoded by orh:Ornrh_1882.
- H2O + Agmatine → Urea + Putrescine in the cytosol. Agmatinase (EC 3.5.3.11), encoded by orh:Ornrh_0038.
- 4-Guanidinobutanamide + H2O → 4-Guanidinobutanoate + NH3 in the cytosol. 4-Guanidinobutanamide amidohydrolase (EC 3.5.1.4), encoded by lagg:B0E33_10030.
- 4-Hydroxy-L-glutamate + NADH + 2 H+ ⇌ L-4-Hydroxyglutamatesemialdehyde + H2O + NAD in the cytosol. L-erythro-4-Hydroxyglutamate:NAD+ oxidoreductase (EC 1.5.1.12, 1.5.99.8), encoded by cep:Cri9333_2906 or fbu:UJ101_00467.